5-phospho-alpha-D-ribose 1-diphosphate biosynthesis in Aliirhizobium cellulosilyticum

Class: Metabolic intermediate biosynthesis. Proteins placed by automatic annotation (unreviewed entries).

Sub-pathway: 5-phospho-alpha-D-ribose 1-diphosphate from D-ribose 5-phosphate (route I)
Step 1 of 1: ribose-phosphate diphosphokinase (EC 2.7.6.1). Genes: prs (GGE31_000865, A0A7W6UXA3)
  D-ribose 5-phosphate + ATP = 5-phospho-alpha-D-ribose 1-diphosphate + AMP + H(+) [RHEA:15609]

Sub-pathway: 5-phospho-alpha-D-ribose 1-diphosphate from D-ribose 5-phosphate (route II)
Step 3 of 3: ribose 1,5-bisphosphate phosphokinase (EC 2.7.4.23). Genes: GGE31_003205 (A0A7W6S8C1)
  alpha-D-ribose 1,5-bisphosphate + ATP = 5-phospho-alpha-D-ribose 1-diphosphate + ADP [RHEA:20109]

Not placed at a step:
Member: phosphopentomutase (EC 5.4.2.7). Genes: deoB (GGE31_003269, A0A7W6TFY6)
  2-deoxy-alpha-D-ribose 1-phosphate = 2-deoxy-D-ribose 5-phosphate [RHEA:27658]
  alpha-D-ribose 1-phosphate = D-ribose 5-phosphate [RHEA:18793]
